A KEGG organism pathway
Organism: Caldanaerobacter subterraneus subsp. tengcongensis (Prokaryotes > Bacteria > Clostridia > Caldanaerobacter)
Projected from a reference pathway through KEGG orthologs, so not all of it need apply to this organism.

[Reaction sequence 1 (genes listed for only part of it)]
Step 1: UDP-N-acetyl-alpha-D-glucosamine => UDP-N-acetyl-2-amino-2-deoxy-D-glucuronate. UDP-N-acetyl-alpha-D-glucosamine + 2 NAD+ + H2O <=> UDP-N-acetyl-2-amino-2-deoxy-D-glucuronate + 2 NADH + 2 H+ (R00421, EC 1.1.1.136). Catalysed by UDP-N-acetyl-D-glucosamine dehydrogenase: WecC (TTE0652).
Step 2: UDP-N-acetyl-2-amino-2-deoxy-D-glucuronate => UDP-2-acetamido-2-deoxy-alpha-D-ribo-hex-3-uluronate. UDP-N-acetyl-2-amino-2-deoxy-D-glucuronate + NAD+ <=> UDP-2-acetamido-2-deoxy-alpha-D-ribo-hex-3-uluronate + NADH + H+ (R10140, EC 1.1.1.335). Catalysed by UDP-N-acetyl-2-amino-2-deoxyglucuronate dehydrogenase: MviM2 (TTE0653).
Step 3: UDP-2-acetamido-2-deoxy-alpha-D-ribo-hex-3-uluronate => UDP-2-acetamido-3-amino-2,3-dideoxy-alpha-D-glucuronate. Reaction R10141. No gene is listed for this step.
Step 4: UDP-2-acetamido-3-amino-2,3-dideoxy-alpha-D-glucuronate => UDP-2,3-diacetamido-2,3-dideoxy-alpha-D-glucuronate. Acetyl-CoA + UDP-2-acetamido-3-amino-2,3-dideoxy-alpha-D-glucuronate <=> CoA + UDP-2,3-diacetamido-2,3-dideoxy-alpha-D-glucuronate (R10100, EC 2.3.1.201). Catalysed by UDP-2-acetamido-3-amino-2,3-dideoxy-glucuronate N-acetyltransferase: WbbJ (TTE0654).
Step 5: UDP-2,3-diacetamido-2,3-dideoxy-alpha-D-glucuronate <=> UDP-2,3-diacetamido-2,3-dideoxy-alpha-D-mannuronate (R09600, EC 5.1.3.23). Catalysed by UDP-GlcNAc3NAcA epimerase: WecB2 (TTE0661).

[Further reactions]
* GDP-4-dehydro-6-deoxy-D-mannose => GDP-4-amino-4,6-dideoxy-alpha-D-mannose. GDP-4-amino-4,6-dideoxy-alpha-D-mannose + 2-Oxoglutarate <=> GDP-4-dehydro-6-deoxy-D-mannose + L-Glutamate (R10460, EC 2.6.1.102). Catalysed by perosamine synthetase: WecE2 (TTE0667).
* UDP-N-acetyl-alpha-D-glucosamine <=> UDP-N-acetyl-D-mannosamine (R00420, EC 5.1.3.14). Catalysed by UDP-N-acetylglucosamine 2-epimerase (non-hydrolysing): WecB (TTE0155).
* D-Glucose 1-phosphate <=> UDP-glucose. UTP + D-Glucose 1-phosphate <=> Diphosphate + UDP-glucose (R00289, EC 2.7.7.9). Catalysed by UTP--glucose-1-phosphate uridylyltransferase: GalU (TTE0732).
* N-Acetyl-alpha-D-glucosamine 1-phosphate => UDP-N-acetyl-alpha-D-glucosamine. UTP + N-Acetyl-alpha-D-glucosamine 1-phosphate <=> Diphosphate + UDP-N-acetyl-alpha-D-glucosamine (R00416, EC 2.7.7.23). Catalysed by bifunctional UDP-N-acetylglucosamine pyrophosphorylase / glucosamine-1-phosphate N-acetyltransferase: GlmU (TTE2572).

[Other genes on the map]
* GalE (TTE1927): UDP-glucose 4-epimerase [K01784; EC 5.1.3.2]
* ManA (TTE1751): Phosphomannose isomerase [K01809; EC 5.3.1.8]
* CpsG3 (TTE2704): Phosphomannomutase [K01835, K01840; EC 5.4.2.2, 5.4.2.8]

The pathway described above: O-Antigen nucleotide sugar biosynthesis - Caldanaerobacter subterraneus subsp. tengcongensis
KEGG pathway tte00541
Class: Metabolism > Glycan biosynthesis and metabolism
